One subsystem of 2754045.3 (emmamglass/ProbioticsAndWomensHealth), a genome-scale metabolic model of Aeromicrobium phoceense: 19 reactions and 25 genes.
The model file names no subsystems; reactions are grouped by the subsystem or pathway that their identifiers have in BiGG, VMH, KEGG or MetaCyc, so a group may be only a fragment of its pathway.
Identifiers like aez:C3E78_10275 are KEGG genes, often of other species, which seem to stand in for this genome's matching genes.

1. Shikimate 5-Dehydrogenase, EC 1.1.1.25, 1.1.1.282
   Shikimate + NADP ⇌ NADPH + H+ + 3-Dehydroshikimate  (cytosol)
   Genes: aez:C3E78_10275 or ptp:RCA23_c30470 or puv:PUV_21100

2. 3-DEHYDROQUINATE-DEHYDRATASE-RXN, EC 4.2.1.10
   5-Dehydroquinate ⇌ 3-Dehydroshikimate + H2O  (cytosol)
   Genes: moo:BWL13_01397 or puv:PUV_21100

3. L-Arogenate hydro-lyase (decarboxylating), EC 4.2.1.51, 4.2.1.91
   Pretyrosine + H+ → H2O + CO2 + L-Phenylalanine  (cytosol)
   Genes: vff:VITFI_CDS2777 or alq:C7Y71_000395 or mph:MLP_13150

4. Dahpsyn-Rxn.N, EC 2.5.1.54, 4.1.2.15
   D-Erythrose4-phosphate + H2O + Phosphoenolpyruvate → DAHP + Phosphate  (cytosol)
   Genes: sacg:FDZ84_20980 or aez:C3E78_07070

5. 3-Dehydroquinate-Synthase-Rxn.D, EC 4.2.3.4
   DAHP → Phosphate + 5-Dehydroquinate  (cytosol)
   Genes: aez:C3E78_10255

6. Arogenate dehydrogenase, EC 1.3.1.43, 1.3.1.79
   NAD + Pretyrosine → NADH + CO2 + L-Tyrosine  (cytosol)
   Genes: bra:BRADO6464

7. ATP:shikimate 3-phosphotransferase, EC 2.7.1.71
   ATP + Shikimate ⇌ ADP + H+ + 3-phosphoshikimate  (cytosol)
   Genes: bcv:Bcav_2020

8. 3-Phosphoshikimate 1-Carboxyvinyltransferase, EC 2.5.1.19
   3-phosphoshikimate + Phosphoenolpyruvate → Phosphate + 5-O--1-Carboxyvinyl-3-phosphoshikimate  (cytosol)
   Genes: aer:AERYTH_06440

9. Chorismate Synthase, EC 4.2.3.5
   5-O--1-Carboxyvinyl-3-phosphoshikimate → Phosphate + Chorismate  (cytosol)
   Genes: aeb:C6I20_09090

10. Chorismate Mutase, EC 5.4.99.5
   Chorismate → Prephenate  (cytosol)
   Genes: aez:C3E78_01605

11. Prephenate Dehydratase, EC 4.2.1.51, 4.2.1.91
   Prephenate + H+ → Phenylpyruvate + H2O + CO2  (cytosol)
   Genes: vff:VITFI_CDS2777 or alq:C7Y71_000395 or mph:MLP_13150

12. Prephenate Dehydrogenase, EC 1.3.1.12
   NAD + Prephenate → NADH + CO2 + p-hydroxyphenylpyruvate  (cytosol)
   Genes: bra:BRADO6464 or aeb:C6I20_08700

13. ANS, EC 4.1.3.27
   L-Glutamine + Chorismate → Pyruvate + L-Glutamate + H+ + Anthranilate  (cytosol)
   Genes: sen:SACE_5354

14. ANPRT, EC 2.4.2.18
   Anthranilate + PRPP → N-5-phosphoribosyl-anthranilate + PPi + H+  (cytosol)
   Genes: aez:C3E78_06995 or daa:AKL17_1428 or sat:SYN_02590

15. Pra Isomerase, EC 5.3.1.24
   N-5-phosphoribosyl-anthranilate ⇌ 1-(2-carboxyphenylamino)-1-deoxyribulose 5-phosphate  (cytosol)
   Genes: ndp:E2C04_10740

16. 1-(2-Carboxyphenylamino)-1-deoxy-D-ribulose-5-phosphate, EC 4.1.1.48
   H+ + 1-(2-carboxyphenylamino)-1-deoxyribulose 5-phosphate → CO2 + Indoleglycerol phosphate + H2O  (cytosol)
   Genes: aeb:C6I20_05865

17. (1S,2R)-1-C-(Indol-3-Yl)Glycerol 3-Phosphate D-Glyceraldehyde-3-Phosphate-Lyase, EC 4.1.2.8, 4.2.1.20
   Indoleglycerol phosphate ⇌ indol + Glyceraldehyde3-phosphate  (cytosol)
   Genes: aeb:C6I20_05875 or muz:H4N58_06440 or aez:C3E78_07335

18. L-Serine hydro-lyase (adding indoleglycerol-phosphate), EC 4.2.1.122, 4.2.1.20
   L-Serine + indol → L-Tryptophan + H2O  (cytosol)
   Genes: aeb:C6I20_05875 or muz:H4N58_06440 or aez:C3E78_07335

19. Chorismate Pyruvate-Lyase (Amino-Accepting; Anthranilate-Forming), EC 4.1.3.27
   NH3 + Chorismate → H2O + Pyruvate + H+ + Anthranilate  (cytosol)
   Genes: sen:SACE_5354

Subsystem: Phenylalanine, tyrosine and tryptophan biosynthesis